Biotin biosynthesis in Cupriavidus phytorum

Class: Cofactor biosynthesis. Proteins placed by automatic annotation (unreviewed entries).

Sub-pathway: 7,8-diaminononanoate from 8-amino-7-oxononanoate (SAM route)
Step 1 of 1: adenosylmethionine--8-amino-7-oxononanoate transaminase (EC 2.6.1.62). Genes: bioA (C7416_1295, A0A2W7NJD4)
  (8S)-8-amino-7-oxononanoate + S-adenosyl-L-methionine = S-adenosyl-4-methylsulfanyl-2-oxobutanoate + (7R,8S)-7,8-diammoniononanoate [RHEA:16861]

Sub-pathway: biotin from 7,8-diaminononanoate
Step 1 of 2: dethiobiotin synthase (EC 6.3.3.3). Genes: bioD (C7416_1293, A0A2W7NLY6)
  (7R,8S)-7,8-diammoniononanoate + CO2 + ATP = (4R,5S)-dethiobiotin + ADP + phosphate + 3 H(+) [RHEA:15805]
Step 2 of 2: biotin synthase (EC 2.8.1.6). Genes: bioB (C7416_1292, A0A2W7PB28)
  (4R,5S)-dethiobiotin + (sulfur carrier)-SH + 2 reduced [2Fe-2S]-[ferredoxin] + 2 S-adenosyl-L-methionine = (sulfur carrier)-H + biotin + 2 5'-deoxyadenosine + 2 L-methionine + 2 oxidized [2Fe-2S]-[ferredoxin] [RHEA:22060]

Not placed at a step:
Member: malonyl-[acyl-carrier protein] O-methyltransferase (EC 2.1.1.197). Genes: bioC (C7416_10312, A0A2W7PD71)
  malonyl-[ACP] + S-adenosyl-L-methionine = malonyl-[ACP] methyl ester + S-adenosyl-L-homocysteine [RHEA:17105]
Member: 8-amino-7-oxononanoate synthase (EC 2.3.1.47). Genes: bioF (C7416_1294, A0A2W7NVA0)
  6-carboxyhexanoyl-[ACP] + L-alanine + H(+) = (8S)-8-amino-7-oxononanoate + holo-[ACP] + CO2 [RHEA:42288]
